# Vesicle trafficking > post-Golgi trafficking > target membrane fusion > regulation > regulatory ATPase (NSF/SEC18)

Organism: Sorghum bicolor
Source: MapMan bin assignment (PLAZA 5.0)

Genes assigned to this bin (1):
- LOC8062246 (vesicle-fusing ATPase)

Identifier: 22.3.5.2.4
Parent bin: Vesicle trafficking > post-Golgi trafficking > target membrane fusion > regulation
